Tetrahydrofolate biosynthesis in Aliarcobacter butzleri RM4018

Class: Cofactor biosynthesis. Proteins placed by automatic annotation (unreviewed entries).

Other members. Genes: folC (Abu_0404, A8ERV5), folK (Abu_0486, A8ES37)
